L-kynurenine degradation in Hymenobacter gelipurpurascens

Class: Amino-acid degradation. Proteins placed by automatic annotation (unreviewed entries).

Sub-pathway: L-alanine and anthranilate from L-kynurenine
Step 1 of 1: kynureninase (EC 3.7.1.3). Genes: kynU (SAMN06265337_3801, A0A212UG31)
  L-kynurenine + H2O = anthranilate + L-alanine + H(+) [RHEA:16813]
  3-hydroxy-L-kynurenine + H2O = 3-hydroxyanthranilate + L-alanine + H(+) [RHEA:25143]
